A KEGG organism pathway
Organism: Meiothermus taiwanensis (Prokaryotes > Bacteria > Deinococcota > Meiothermus)
Projected from a reference pathway through KEGG orthologs, so not all of it need apply to this organism.

## Genes
* Mtai_v1c13400: transcription factor CarD [K03723; EC 5.6.2.4]
* Mtai_v1c05520: excinuclease ABC, A subunit [K03701]
* Mtai_v1c26590: excinuclease ABC, B subunit [K03702]
* Mtai_v1c20170: excinuclease ABC, C subunit [K03703]
* Mtai_v1c17010: UvrD/REP helicase [K03657; EC 5.6.2.4]
* Mtai_v1c21140: UvrD/REP helicase [K03657; EC 5.6.2.4]
* Mtai_v1c07830: DNA polymerase I [K02335; EC 2.7.7.7]
* Mtai_v1c12900: DNA ligase, NAD-dependent [K01972; EC 6.5.1.2]

This pathway is Nucleotide excision repair - Meiothermus taiwanensis.
KEGG pathway mtai03420
Class: Genetic Information Processing > Replication and repair
